# Folate biosynthesis - Paraburkholderia terrae
KEGG pathway pter00790
Organism: Paraburkholderia terrae (Prokaryotes > Bacteria > Betaproteobacteria > Paraburkholderia)
Genes are placed on KEGG's reference pathway by orthology. The organism may not use every step.
Class: Metabolism > Metabolism of cofactors and vitamins

Tetrahydrofolate biosynthesis, GTP => THF (module M00126, complete in this genome)
1) GTP => Formamidopyrimidine nucleoside triphosphate. GTP + H2O <=> Formamidopyrimidine nucleoside triphosphate (R00428, EC 3.5.4.16). Catalysed by GTP cyclohydrolase IA: folE (C2L65_17635); GTP cyclohydrolase IB: C2L65_28325.
2) Formamidopyrimidine nucleoside triphosphate => 2,5-Diaminopyrimidine nucleoside triphosphate. Formamidopyrimidine nucleoside triphosphate + H2O <=> 2,5-Diaminopyrimidine nucleoside triphosphate + Formate (R05046, EC 3.5.4.16). Catalysed by GTP cyclohydrolase IA: folE; GTP cyclohydrolase IB: C2L65_28325.
3) 2,5-Diaminopyrimidine nucleoside triphosphate <=> 2,5-Diamino-6-(5'-triphosphoryl-3',4'-trihydroxy-2'-oxopentyl)-amino-4-oxopyrimidine (R05048, EC 3.5.4.16). Catalysed by GTP cyclohydrolase IA: folE; GTP cyclohydrolase IB: C2L65_28325.
4) 2,5-Diamino-6-(5'-triphosphoryl-3',4'-trihydroxy-2'-oxopentyl)-amino-4-oxopyrimidine => 7,8-Dihydroneopterin 3'-triphosphate. 7,8-Dihydroneopterin 3'-triphosphate + H2O <=> 2,5-Diamino-6-(5'-triphosphoryl-3',4'-trihydroxy-2'-oxopentyl)-amino-4-oxopyrimidine (R04639, EC 3.5.4.16). Catalysed by GTP cyclohydrolase IA: folE; GTP cyclohydrolase IB: C2L65_28325.
5) 7,8-Dihydroneopterin 3'-triphosphate => Dihydroneopterin phosphate. 7,8-Dihydroneopterin 3'-triphosphate + H2O <=> Dihydroneopterin phosphate + Diphosphate (R04638, EC 3.6.1.67). Catalysed by dihydroneopterin triphosphate diphosphatase: C2L65_01915.
6) Dihydroneopterin phosphate => 7,8-Dihydroneopterin. Reaction R04621. No gene is listed for this step.
Alternative to steps 5-6: 7,8-Dihydroneopterin 3'-triphosphate => 7,8-Dihydroneopterin. 7,8-Dihydroneopterin 3'-triphosphate + 3 H2O <=> 7,8-Dihydroneopterin + 3 Orthophosphate (R04620, EC 3.1.3.1). Catalysed by alkaline phosphatase D: C2L65_43700.
7) 7,8-Dihydroneopterin => 6-(Hydroxymethyl)-7,8-dihydropterin. 7,8-Dihydroneopterin <=> Glycolaldehyde + 6-(Hydroxymethyl)-7,8-dihydropterin (R03504, EC 4.1.2.25). Catalysed by 7,8-dihydroneopterin aldolase/epimerase/oxygenase: C2L65_15035, C2L65_21235, C2L65_26195, C2L65_34265.
8) 6-(Hydroxymethyl)-7,8-dihydropterin => 6-Hydroxymethyl-7,8-dihydropterin diphosphate. ATP + 6-(Hydroxymethyl)-7,8-dihydropterin <=> AMP + 6-Hydroxymethyl-7,8-dihydropterin diphosphate (R03503, EC 2.7.6.3). Catalysed by 2-amino-4-hydroxy-6-hydroxymethyldihydropteridine diphosphokinase: folK (C2L65_12880).
9) From the product of step 7: 6-(Hydroxymethyl)-7,8-dihydropterin => Dihydropteroate. 6-(Hydroxymethyl)-7,8-dihydropterin + 4-Aminobenzoate <=> Dihydropteroate + H2O (R03066, EC 2.5.1.15). Catalysed by dihydropteroate synthase: folP (C2L65_04665).
10) From the product of step 8: 6-Hydroxymethyl-7,8-dihydropterin diphosphate => Dihydropteroate. 6-Hydroxymethyl-7,8-dihydropterin diphosphate + 4-Aminobenzoate <=> Diphosphate + Dihydropteroate (R03067, EC 2.5.1.15). Catalysed by dihydropteroate synthase: folP.
11) Dihydropteroate => Dihydrofolate. ATP + Dihydropteroate + L-Glutamate <=> ADP + Orthophosphate + Dihydrofolate (R02237, EC 6.3.2.12, 6.3.2.17). Catalysed by dihydrofolate synthase / folylpolyglutamate synthase: C2L65_28590.
12) Dihydrofolate <=> Tetrahydrofolate. Tetrahydrofolate + NAD+ <=> Dihydrofolate + NADH + H+ (R00936, EC 1.5.1.3). Catalysed by dihydrofolate reductase: C2L65_04135. Alternatively: Tetrahydrofolate + NADP+ <=> Dihydrofolate + NADPH + H+ (R00939, EC 1.5.1.3). Catalysed by dihydrofolate reductase: C2L65_04135.

PreQ1 biosynthesis, GTP => 7-Aminomethyl-7-deazaguanine (module M00988, complete in this genome)
1) GTP => Formamidopyrimidine nucleoside triphosphate. Reaction R00428 (folE, C2L65_28325), as in step 1 of module M00126.
2) Formamidopyrimidine nucleoside triphosphate => 2,5-Diaminopyrimidine nucleoside triphosphate. Reaction R05046 (folE, C2L65_28325), as in step 2 of module M00126.
3) 2,5-Diaminopyrimidine nucleoside triphosphate => 2,5-Diamino-6-(5'-triphosphoryl-3',4'-trihydroxy-2'-oxopentyl)-amino-4-oxopyrimidine. Reaction R05048 (folE, C2L65_28325), as in step 3 of module M00126.
4) 2,5-Diamino-6-(5'-triphosphoryl-3',4'-trihydroxy-2'-oxopentyl)-amino-4-oxopyrimidine => 7,8-Dihydroneopterin 3'-triphosphate. Reaction R04639 (folE, C2L65_28325), as in step 4 of module M00126.
5) 7,8-Dihydroneopterin 3'-triphosphate => 6-Carboxy-5,6,7,8-tetrahydropterin. 7,8-Dihydroneopterin 3'-triphosphate + H2O <=> 6-Carboxy-5,6,7,8-tetrahydropterin + Acetaldehyde + Triphosphate (R09959, EC 4.1.2.50). Catalysed by 6-pyruvoyltetrahydropterin/6-carboxytetrahydropterin synthase: queD (C2L65_00210).
6) 6-Carboxy-5,6,7,8-tetrahydropterin => 7-Carboxy-7-carbaguanine. 6-Carboxy-5,6,7,8-tetrahydropterin <=> 7-Carboxy-7-carbaguanine + Ammonia (R10002, EC 4.3.99.3). Catalysed by 7-carboxy-7-deazaguanine synthase: queE (C2L65_00205).
7) 7-Carboxy-7-carbaguanine => 7-Cyano-7-carbaguanine. 2 ATP + Ammonia + 7-Carboxy-7-carbaguanine <=> 2 AMP + 2 Diphosphate + 7-Cyano-7-carbaguanine (R09978, EC 6.3.4.20). Catalysed by 7-cyano-7-deazaguanine synthase: queC (C2L65_00200).
8) 7-Cyano-7-carbaguanine => 7-Aminomethyl-7-carbaguanine. 7-Aminomethyl-7-carbaguanine + 2 NADP+ <=> 7-Cyano-7-carbaguanine + 2 NADPH + 2 H+ (R07605, EC 1.7.1.13). Catalysed by 7-cyano-7-deazaguanine reductase: C2L65_01845.

Molybdenum cofactor biosynthesis, GTP => molybdenum cofactor (module M00880, complete in this genome)
1) GTP => (8S)-3',8-Cyclo-7,8-dihydroguanosine 5'-triphosphate. GTP + S-Adenosyl-L-methionine + Reduced acceptor <=> (8S)-3',8-Cyclo-7,8-dihydroguanosine 5'-triphosphate + 5'-Deoxyadenosine + L-Methionine + Acceptor (R09394, EC 4.1.99.22). Catalysed by GTP 3',8-cyclase: moaA (C2L65_04345).
2) (8S)-3',8-Cyclo-7,8-dihydroguanosine 5'-triphosphate => Precursor Z. (8S)-3',8-Cyclo-7,8-dihydroguanosine 5'-triphosphate + H2O <=> Precursor Z + Diphosphate (R11372, EC 4.6.1.17). Catalysed by cyclic pyranopterin monophosphate synthase: moaC (C2L65_02260).
3) Precursor Z => Molybdopterin. Precursor Z + 2 Thiocarboxy-[sulfur-carrier protein] <=> Molybdopterin + 2 Sulfur-carrier protein (R09395, EC 2.8.1.12). Catalysed by molybdopterin synthase catalytic subunit: C2L65_08670.
4) Molybdopterin => Adenylated molybdopterin. ATP + Molybdopterin <=> Diphosphate + Adenylated molybdopterin (R09726, EC 2.7.7.75). Catalysed by molybdopterin adenylyltransferase: C2L65_04120.
5) Adenylated molybdopterin => Molybdoenzyme molybdenum cofactor. Adenylated molybdopterin + Molybdate <=> Molybdoenzyme molybdenum cofactor + AMP + H2O (R09735, EC 2.10.1.1). Catalysed by molybdopterin molybdotransferase: C2L65_04335, C2L65_08680.

Further reactions
GTP => 2,5-Diamino-6-(5-phospho-D-ribosylamino)pyrimidin-4(3H)-one. GTP + 4 H2O <=> Formate + 2,5-Diamino-6-(5-phospho-D-ribosylamino)pyrimidin-4(3H)-one + 2 Orthophosphate (R00425, EC 3.5.4.25). Catalysed by GTP cyclohydrolase II: ribA (C2L65_21750); 3,4-dihydroxy 2-butanone 4-phosphate synthase / GTP cyclohydrolase II: ribB (C2L65_03260).
7,8-Dihydroneopterin 3'-triphosphate => 6-Pyruvoyltetrahydropterin. 7,8-Dihydroneopterin 3'-triphosphate <=> 6-Pyruvoyltetrahydropterin + Triphosphate (R04286, EC 4.2.3.12). Catalysed by 6-pyruvoyltetrahydropterin/6-carboxytetrahydropterin synthase: queD.
7,8-Dihydroneopterin => 7,8-Dihydroxanthopterin. 7,8-Dihydroneopterin + Oxygen <=> 7,8-Dihydroxanthopterin + Formate + Glycolaldehyde (R11037, EC 1.13.11.81). Catalysed by 7,8-dihydroneopterin aldolase/epimerase/oxygenase: C2L65_15035, C2L65_21235, C2L65_26195, C2L65_34265.
7,8-Dihydroneopterin <=> 7,8-Dihydromonapterin (R11073, EC 5.1.99.8). Catalysed by 7,8-dihydroneopterin aldolase/epimerase/oxygenase: C2L65_15035, C2L65_21235, C2L65_26195, C2L65_34265.
Dihydrofolate <=> Folate. Dihydrofolate + NAD+ <=> Folate + NADH + H+ (R02235, EC 1.5.1.3). Catalysed by dihydrofolate reductase: C2L65_04135.
Folate => Tetrahydrofolate. Tetrahydrofolate + 2 NAD+ <=> Folate + 2 NADH + 2 H+ (R00937, EC 1.5.1.3). Catalysed by dihydrofolate reductase: C2L65_04135.
Tetrahydrofolate <=> THF-L-glutamate. ATP + Tetrahydrofolate + L-Glutamate <=> ADP + Orthophosphate + THF-L-glutamate (R00942, EC 6.3.2.17). Catalysed by dihydrofolate synthase / folylpolyglutamate synthase: C2L65_28590.
Folate => Tetrahydrofolate. Tetrahydrofolate + 2 NADP+ <=> Folate + 2 NADPH + 2 H+ (R00940, EC 1.5.1.3). Catalysed by dihydrofolate reductase: C2L65_04135.
Dihydrofolate <=> Folate. Dihydrofolate + NADP+ <=> Folate + NADPH + H+ (R02236, EC 1.5.1.3). Catalysed by dihydrofolate reductase: C2L65_04135.
Tetrahydrobiopterin => 4a-Hydroxytetrahydrobiopterin. L-Phenylalanine + Tetrahydrobiopterin + Oxygen <=> L-Tyrosine + 4a-Hydroxytetrahydrobiopterin (R07211, EC 1.14.16.1). Catalysed by phenylalanine-4-hydroxylase: C2L65_15880.
4a-Hydroxytetrahydrobiopterin => Dihydrobiopterin. 4a-Hydroxytetrahydrobiopterin <=> Dihydrobiopterin + H2O (R04734, EC 4.2.1.96). Catalysed by 4a-hydroxytetrahydrobiopterin dehydratase: C2L65_15885, C2L65_34310.
7,8-Dihydrobiopterin => Tetrahydrobiopterin. Tetrahydrobiopterin + NADP+ <=> 7,8-Dihydrobiopterin + NADPH + H+ (R11765, EC 1.5.1.3). Catalysed by dihydrofolate reductase: C2L65_04135.
Molybdoenzyme molybdenum cofactor => Guanylyl molybdenum cofactor. Molybdoenzyme molybdenum cofactor + GTP <=> Guanylyl molybdenum cofactor + Diphosphate (R11581, EC 2.7.7.77). Catalysed by molybdenum cofactor guanylyltransferase: C2L65_04340.
Molybdoenzyme molybdenum cofactor => Cytidylyl molybdenum cofactor. Molybdoenzyme molybdenum cofactor + CTP <=> Cytidylyl molybdenum cofactor + Diphosphate (R11582, EC 2.7.7.76). Catalysed by molybdenum cofactor cytidylyltransferase: C2L65_20390.
Chorismate => 4-Amino-4-deoxychorismate. Chorismate + L-Glutamine <=> 4-Amino-4-deoxychorismate + L-Glutamate (R01716, EC 2.6.1.85). Catalysed by para-aminobenzoate synthetase / 4-amino-4-deoxychorismate lyase: pabB (C2L65_12895).
4-Amino-4-deoxychorismate => 4-Aminobenzoate. 4-Amino-4-deoxychorismate <=> 4-Aminobenzoate + Pyruvate (R05553, EC 4.1.3.38). Catalysed by para-aminobenzoate synthetase / 4-amino-4-deoxychorismate lyase: pabB.
5,6,7,8-Tetrahydromethanopterin => Tetrahydrosarcinapterin. ATP + 5,6,7,8-Tetrahydromethanopterin + L-Glutamate <=> ADP + Orthophosphate + Tetrahydrosarcinapterin (R09594, EC 6.3.2.33). Catalysed by tetrahydromethanopterin:alpha-L-glutamate ligase: C2L65_26160, C2L65_34285.
7,8-Dihydromethanopterin => 5,6,7,8-Tetrahydromethanopterin. 5,6,7,8-Tetrahydromethanopterin + Acceptor <=> 7,8-Dihydromethanopterin + Reduced acceptor (R10802, EC 1.5.99.15). Catalysed by dihydromethanopterin reductase (acceptor): C2L65_26200.
5-Phospho-alpha-D-ribose 1-diphosphate + 4-Hydroxybenzoate => 4-(beta-D-Ribofuranosyl)phenol 5'-phosphate. 5-Phospho-alpha-D-ribose 1-diphosphate + 4-Hydroxybenzoate <=> 4-(beta-D-Ribofuranosyl)phenol 5'-phosphate + CO2 + Diphosphate (R11102, EC 2.4.2.54). Catalysed by beta-ribofuranosylaminobenzene 5'-phosphate synthase: C2L65_26140, C2L65_34305.
THF-polyglutamate <=> THF-polyglutamate. ATP + THF-polyglutamate(n) + L-Glutamate <=> ADP + Orthophosphate + THF-polyglutamate(n+1) (R04241, EC 6.3.2.17). Catalysed by dihydrofolate synthase / folylpolyglutamate synthase: C2L65_28590.

Compounds on the reference map, across all species
GTP; Tetrahydrofolate; 5-Phospho-alpha-D-ribose 1-diphosphate; 4-Hydroxybenzoate; Chorismate; Glycolaldehyde; Dihydrobiopterin; Tetrahydrobiopterin; Dihydrofolate; Folate; 4-Aminobenzoate; Sepiapterin; Dihydropteroate; 5,6,7,8-Tetrahydromethanopterin; 6-(Hydroxymethyl)-7,8-dihydropterin; 2,5-Diamino-6-(5-phospho-D-ribosylamino)pyrimidin-4(3H)-one; Pyrimidodiazepine; 7,8-Dihydrobiopterin; THF-polyglutamate; 6-Pyruvoyltetrahydropterin; 6-Lactoyl-5,6,7,8-tetrahydropterin; 6-Hydroxymethyl-7,8-dihydropterin diphosphate; 7,8-Dihydroneopterin; 7,8-Dihydroneopterin 3'-triphosphate; Formamidopyrimidine nucleoside triphosphate; 2,5-Diaminopyrimidine nucleoside triphosphate; Molybdopterin; Dihydroneopterin phosphate; Neopterin; 7,8-Dihydromethanopterin; 2,5-Diamino-6-(5'-triphosphoryl-3',4'-trihydroxy-2'-oxopentyl)-amino-4-oxopyrimidine; Biopterin; THF-L-glutamate; 4-Amino-4-deoxychorismate; 4a-Hydroxytetrahydrobiopterin; 7-Cyano-7-carbaguanine; 7-Aminomethyl-7-carbaguanine; Molybdoenzyme molybdenum cofactor; Precursor Z; Tetrahydrosarcinapterin; Adenylated molybdopterin; Guanylyl molybdenum cofactor; 6-Carboxy-5,6,7,8-tetrahydropterin; 7-Carboxy-7-carbaguanine; L-threo-Tetrahydrobiopterin; 4-(beta-D-Ribofuranosyl)aniline 5'-phosphate; N-[(7,8-Dihydropterin-6-yl)methyl]-4-(beta-D-ribofuranosyl)aniline 5'-phosphate; 7,8-Dihydroneopterin 2'-phosphate; 7,8-Dihydroneopterin 2',3'-cyclic phosphate; 5,6,7,8-Tetrahydromonapterin; 7,8-Dihydromonapterin; 7,8-Dihydroxanthopterin; 7,8-Dihydromonapterin 3'-triphosphate; 4-(beta-D-Ribofuranosyl)phenol 5'-phosphate; (8S)-3',8-Cyclo-7,8-dihydroguanosine 5'-triphosphate; Cytidylyl molybdenum cofactor; Thio-molybdenum cofactor; 6-(1'-Hydroxy-2'-oxopropyl)-tetrahydropterin

Modules complete in this genome
Tetrahydrofolate biosynthesis, GTP => THF (M00126)
Molybdenum cofactor biosynthesis, GTP => molybdenum cofactor (M00880)
PreQ1 biosynthesis, GTP => 7-Aminomethyl-7-deazaguanine (M00988)

Related pathways
Purine metabolism; Benzoate degradation; Phenylalanine, tyrosine and tryptophan biosynthesis; One carbon pool by folate; Methane metabolism
